Hippo signaling pathway - Cervus canadensis (wapiti)
KEGG pathway ccad04390
Organism: Cervus canadensis (wapiti) (Eukaryotes > Animals > Mammals > Artiodactyla)
Genes are placed on KEGG's reference pathway by orthology. The organism may not use every step.
Class: Environmental Information Processing > Signal transduction

Hippo signaling is an evolutionarily conserved signaling pathway that controls organ size from flies to humans. In humans and mice, the pathway consists of the MST1 and MST2 kinases, their cofactor Salvador and LATS1 and LATS2. In response to high cell densities, activated LATS1/2 phosphorylates the transcriptional coactivators YAP and TAZ, promoting its cytoplasmic localization, leading to cell apoptosis and restricting organ size overgrowth. When the Hippo pathway is inactivated at low cell density, YAP/TAZ translocates into the nucleus to bind to the transcription enhancer factor (TEAD/TEF) family of transcriptional factors to promote cell growth and proliferation. YAP/TAZ also interacts with other transcriptional factors or signaling molecules, by which Hippo pathway-mediated processes are interconnected with those of other key signaling cascades, such as those mediated by TGF-beta and Wnt growth factors.

[Interactions and regulation (reference wiring, genes placed by orthology)]
- Key: -> activation, -| inhibition, => induced expression, =| repressed expression, --- binding, -+- dissociation, ..> indirect effect, -/- lost interaction, ... state change.
- CRB2/CRB1 --- CRB2/CRB1
- CDH1 --- CDH1
- PARD3/122451294 [PARD3] --- PARD6A/PARD6B/PARD6G
- PARD6A/PARD6B/PARD6G --- PRKCZ/PRKCI
- PATJ --- PALS1
- PALS1 --- AMOT
- AMOT --- YAP1/WWTR1
- WTIP/LIMD1/AJUBA -| SAV1; LATS2/LATS1
- LATS2/LATS1 -| YAP1/WWTR1 (phosphorylation)
- the complex of LLGL2/LLGL1 + SCRIB + DLG1 group (DLG1, DLG2, DLG3, DLG4, DLG5) -| YAP1/WWTR1 (indirect effect)
- the complex of WWC1 + NF2 + FRMD1/FRMD6 -> STK3 (indirect effect)
- STK3 -> LATS2/LATS1; MOB1A/MOB1B (phosphorylation)
- FBXW11/BTRC -| YAP1/WWTR1
- CSNK1D/122423369 [CSNK1E] -| YAP1/WWTR1
- the complex of YAP1/WWTR1 + TP73 => BBC3
- the complex of YAP1/WWTR1 + TEAD2 group (TEAD2, TEAD3, TEAD1, TEAD4, 122420638 [TEAD]) => CCN2; GLI2
- TGFB1/TGFB2/TGFB3 -> TGFBR1/TGFBR2
- TGFBR1/TGFBR2 -> SMAD2/SMAD3 (phosphorylation)
- SMAD2/SMAD3 -> BMPR1A/BMPR1B/BMPR2; SMAD1 (phosphorylation)
- SMAD2/SMAD3 --- SMAD4
- BMPR1A/BMPR1B/BMPR2 -> SMAD1 (phosphorylation)
- SMAD1 --- SMAD4
- the complex of SMAD7 + YAP1 -| TGFBR1/TGFBR2; SMAD2/SMAD3
- RASSF6 -| STK3
- RASSF1 -> STK3
- PPP2CA group (PPP2CA, PPP2CB, PPP2R1B, PPP2R1A, PPP2R2B, PPP2R2A, PPP2R2C, 122435910 [PPP2R1], 122429249 [PPP2R2]) -| STK3 (dephosphorylation)
- PPP2CA group -> YAP1/WWTR1 (dephosphorylation)
- the complex of PPP1CA group (PPP1CA, PPP1CB, PPP1CC, 122440096 [PPP1C], 122435753 [PPP1C]) + TP53BP2 -> YAP1/WWTR1 (dephosphorylation)
- YAP1/WWTR1 => AREG; BIRC5; AFP; ITGB2; FGF1
- the complex of SMAD4 + YAP1/WWTR1 + SMAD2/SMAD3 => SMAD7; SERPINE1; CCN2
- BMP2 group (BMP2, BMP4, BMP5, BMP6, BMP7, BMP8B, BMP8A, GDF5, GDF6, GDF7, AMH) -> BMPR1A/BMPR1B/BMPR2
- WNT1 group (WNT1, WNT2B, WNT2, WNT3A, WNT3, WNT4, WNT5B, WNT5A, WNT6, WNT7B, WNT7A, WNT8A, WNT8B, WNT9A, WNT9B, WNT10A, WNT10B, WNT11, WNT16) -> FZD7 group (FZD7, FZD1, FZD2, FZD3, FZD4, FZD8, FZD5, FZD6, FZD9, FZD10)
- FZD7 group -> DVL2/DVL1/DVL3
- the complex of CSNK1D/122423369 [CSNK1E] + DVL2/DVL1/DVL3 -| GSK3B
- GSK3B -| the complex of CTNNB1 + APC2/APC + AXIN1/AXIN2 (phosphorylation)
- the complex of WWTR1 + YWHAB group (YWHAB, YWHAQ, YWHAZ, YWHAE, YWHAG, YWHAH, 122421214 [YWHAB_Q_Z], 122435408 [YWHAB_Q_Z], 122435407 [YWHAB_Q_Z], 122453085 [YWHAB_Q_Z], 122453084 [YWHAB_Q_Z], 122453372 [YWHAB_Q_Z], 122453373 [YWHAB_Q_Z], 122453072 [YWHAB_Q_Z], 122453073 [YWHAB_Q_Z], 122445227 [YWHAB_Q_Z]) -| CSNK1D/122423369 [CSNK1E]
- CTNNB1 -> TCF7 group (TCF7, TCF7L1, TCF7L2, LEF1)
- the complex of SMAD1 + SMAD4 + YAP1 => ID1; ID2
- the complex of TCF7 group + TEAD2 group + YAP1 => AXIN1/AXIN2; NKD1/NKD2; MYC; CCND1/CCND2/CCND3; SOX2; SNAI2; BIRC2/BIRC3/BIRC5
- ACTG1/ACTB -> STK3 (indirect effect)
- CTNNA1/CTNNA2/CTNNA3 -> YWHAB group
- YWHAB group --- YAP1/WWTR1

[Genes]
- CRB2 (122442142): protein crumbs homolog 2 [K16681]
- CRB1 (122452311): protein crumbs homolog 1 [K16681]
- PARD3 (122448866): partitioning defective 3 homolog isoform X1 [K04237]
- 122451294: LOW QUALITY PROTEIN: partitioning defective 3 homolog [K04237]
- PARD6A (122420789): partitioning defective 6 homolog alpha isoform X1 [K06093]
- PARD6B (122448703): partitioning defective 6 homolog beta [K06093]
- PARD6G (122425525): partitioning defective 6 homolog gamma [K06093]
- PRKCZ (122452072): protein kinase C zeta type isoform X1 [K18952; EC 2.7.11.13]
- PRKCI (122444946): protein kinase C iota type isoform X1 [K06069; EC 2.7.11.13]
- PATJ (122436893): InaD-like protein isoform X1 [K06092]
- PALS1 (122443772): protein PALS1 isoform X1 [K06091]
- AMOT (122434532): angiomotin [K16819]
- YAP1 (122450361): transcriptional coactivator YAP1 isoform X1 [K16687]
- WWTR1 (122445061): WW domain-containing transcription regulator protein 1 [K16820]
- CDH1 (122421517): cadherin-1 isoform X1 [K05689]
- WTIP (122420122): Wilms tumor protein 1-interacting protein isoform X1 [K16682]
- LIMD1 (122424349): LIM domain-containing protein 1 [K16682]
- AJUBA (122443212): LIM domain-containing protein ajuba isoform X1 [K16682]
- NF2 (122421213): merlin isoform X1 [K16684]
- WWC1 (122439584): protein KIBRA [K16685]
- FRMD1 (122434046): FERM domain-containing protein 1 isoform X1 [K16821]
- FRMD6 (122443480): FERM domain-containing protein 6 isoform X1 [K16822]
- SAV1 (122443471): protein salvador homolog 1 [K16686]
- STK3 (122451521): serine/threonine-protein kinase 3 [K04412]
- RASSF6 (122428440): ras association domain-containing protein 6 isoform X1 [K09854]
- RASSF1 (122425098): ras association domain-containing protein 1 isoform X1 [K09850]
- PPP2CA (122439917): serine/threonine-protein phosphatase 2A catalytic subunit alpha isoform [K04382; EC 3.1.3.16]
- PPP2CB (122432467): serine/threonine-protein phosphatase 2A catalytic subunit beta isoform isoform X1 [K04382; EC 3.1.3.16]
- PPP2R1B (122450320): serine/threonine-protein phosphatase 2A 65 kDa regulatory subunit A beta isoform isoform X1 [K03456]
- 122435910: serine/threonine-protein phosphatase 2A 65 kDa regulatory subunit A alpha isoform-like [K03456]
- PPP2R1A (122420615): serine/threonine-protein phosphatase 2A 65 kDa regulatory subunit A alpha isoform isoform X1 [K03456]
- 122429249: serine/threonine-protein phosphatase 2A 55 kDa regulatory subunit B alpha isoform-like [K04354]
- PPP2R2B (122439750): serine/threonine-protein phosphatase 2A 55 kDa regulatory subunit B beta isoform isoform X1 [K04354]
- PPP2R2A (122431987): serine/threonine-protein phosphatase 2A 55 kDa regulatory subunit B alpha isoform isoform X1 [K04354]
- PPP2R2C (122428377): protein phosphatase 2, regulatory subunit B, gamma isoform X1 [K04354]
- LATS2 (122447168): serine/threonine-protein kinase LATS2 [K08791; EC 2.7.11.1]
- LATS1 (122434007): serine/threonine-protein kinase LATS1 isoform X1 [K08791; EC 2.7.11.1]
- MOB1A (122441494): MOB kinase activator 1A [K06685]
- MOB1B (122428471): MOB kinase activator 1B [K06685]
- 122440096: serine/threonine-protein phosphatase PP1-gamma catalytic subunit [K06269; EC 3.1.3.16]
- PPP1CA (122430818): serine/threonine-protein phosphatase PP1-alpha catalytic subunit [K06269; EC 3.1.3.16]
- PPP1CB (122441910): serine/threonine-protein phosphatase PP1-beta catalytic subunit [K06269; EC 3.1.3.16]
- PPP1CC (122423576): serine/threonine-protein phosphatase PP1-gamma catalytic subunit [K06269; EC 3.1.3.16]
- 122435753: serine/threonine-protein phosphatase PP1-gamma catalytic subunit-like [K06269; EC 3.1.3.16]
- TP53BP2 (122452393): apoptosis-stimulating of p53 protein 2 isoform X1 [K16823]
- LLGL2 (122436759): LLGL scribble cell polarity complex component 2 isoform X1 [K06094]
- LLGL1 (122443969): lethal(2) giant larvae protein homolog 1 isoform X1 [K06094]
- SCRIB (122451400): protein scribble homolog isoform X1 [K16175]
- DLG1 (122444689): disks large homolog 1 isoform X1 [K12076]
- DLG2 (122430672): disks large homolog 2 isoform X1 [K12075]
- DLG3 (122434859): disks large homolog 3 isoform X1 [K21098]
- DLG4 (122446171): disks large homolog 4 isoform X1 [K11828]
- DLG5 (122446343): disks large homolog 5 isoform X1 [K24050]
- CSNK1D (122438820): casein kinase I isoform X1 [K08959; EC 2.7.11.1]
- 122423369: casein kinase I isoform X1 [K08960; EC 2.7.11.1]
- FBXW11 (122454491): F-box/WD repeat-containing protein 11 isoform X1 [K03362]
- BTRC (122446012): F-box/WD repeat-containing protein 1A isoform X1 [K03362]
- TP73 (122452389): tumor protein P73 [K10148]
- BBC3 (122421529): bcl-2-binding component 3 isoform X1 [K10132]
- TEAD2 (122420780): transcriptional enhancer factor TEF-4 isoform X1 [K09448]
- TEAD3 (122429201): transcriptional enhancer factor TEF-5 isoform X1 [K09448]
- TEAD1 (122449576): transcriptional enhancer factor TEF-1 isoform X1 [K09448]
- TEAD4 (122423370): transcriptional enhancer factor TEF-3 isoform X1 [K09448]
- 122420638: transcriptional enhancer factor TEF-4-like [K09448]
- CCN2 (122434030): CCN family member 2 [K06827]
- GLI2 (122453941): zinc finger protein GLI2 isoform X1 [K16798]
- AREG (122428214): amphiregulin [K09782]
- BIRC5 (122437556): baculoviral IAP repeat-containing protein 5 [K08731]
- AFP (122428352): alpha-fetoprotein [K16144]
- ITGB2 (122445429): integrin beta-2 [K06464]
- FGF1 (122439770): fibroblast growth factor 1 isoform X1 [K18496]
- TGFB1 (122420314): transforming growth factor beta-1 proprotein [K13375]
- TGFB2 (122452400): transforming growth factor beta-2 proprotein isoform X1 [K13376]
- TGFB3 (122443885): transforming growth factor beta-3 proprotein [K13377]
- TGFBR1 (122453210): TGF-beta receptor type-1 isoform X1 [K04674; EC 2.7.11.30]
- TGFBR2 (122424266): TGF-beta receptor type-2 [K04388; EC 2.7.11.30]
- SMAD7 (122425528): mothers against decapentaplegic homolog 7 isoform X1 [K19631]
- SMAD2 (122425874): mothers against decapentaplegic homolog 2 [K04500]
- SMAD3 (122443073): mothers against decapentaplegic homolog 3 [K23605]
- SMAD4 (122425381): mothers against decapentaplegic homolog 4 [K04501]
- SERPINE1 (122433325): plasminogen activator inhibitor 1 [K03982]
- BMP2 (122448237): bone morphogenetic protein 2 [K21283]
- BMP4 (122443659): bone morphogenetic protein 4 isoform X1 [K04662]
- BMP5 (122429835): bone morphogenetic protein 5 [K04663]
- BMP6 (122429664): bone morphogenetic protein 6 isoform X1 [K16620]
- BMP7 (122448667): bone morphogenetic protein 7 [K16621]
- BMP8B (122437173): bone morphogenetic protein 8B [K16622]
- BMP8A (122437180): bone morphogenetic protein 8A [K16622]
- GDF5 (122447965): growth/differentiation factor 5 [K04664]
- GDF6 (122451500): growth/differentiation factor 6 [K20012]
- GDF7 (122442026): growth/differentiation factor 7 isoform X1 [K20013]
- AMH (122440168): muellerian-inhibiting factor isoform X1 [K04665]
- BMPR1A (122446247): bone morphogenetic protein receptor type-1A [K04673; EC 2.7.11.30]
- BMPR1B (122422280): bone morphogenetic protein receptor type-1B isoform X1 [K13578; EC 2.7.11.30]
- BMPR2 (122426765): bone morphogenetic protein receptor type-2 [K04671; EC 2.7.11.30]
- SMAD1 (122451988): mothers against decapentaplegic homolog 1 [K04676]
- ID1 (122448668): DNA-binding protein inhibitor ID-1 [K04680]
- ID2 (122442095): DNA-binding protein inhibitor ID-2 [K17693]
- WNT1 (122427439): proto-oncogene Wnt-1 [K03209]
- WNT2B (122436531): protein Wnt-2b [K00182]
- WNT2 (122438339): protein Wnt-2 [K00182]
- WNT3A (122439332): protein Wnt-3a [K00312]
- WNT3 (122440141): proto-oncogene Wnt-3 [K00312]
- WNT4 (122426808): protein Wnt-4 isoform X1 [K00408]
- WNT5B (122423100): protein Wnt-5b [K00444]
- WNT5A (122424423): protein Wnt-5a [K00444]
- WNT6 (122426705): protein Wnt-6 [K00445]
- WNT7B (122423904): protein Wnt-7b isoform X1 [K00572]
- WNT7A (122425114): protein Wnt-7a [K00572]
- WNT8A (122439209): protein Wnt-8a isoform X1 [K00714]
- WNT8B (122446043): protein Wnt-8b [K00714]
- WNT9A (122440612): protein Wnt-9a [K01064]
- WNT9B (122440147): protein Wnt-9b [K01064]
- WNT10A (122426703): protein Wnt-10a [K01357]
- WNT10B (122427584): protein Wnt-10b [K01357]
- WNT11 (122449784): protein Wnt-11 [K01384]
- WNT16 (122438578): protein Wnt-16 [K01558]
- FZD7 (122426021): frizzled-7 [K02432]
- FZD1 (122438068): frizzled-1 [K02432]
- FZD2 (122440461): frizzled-2 [K02235]
- FZD3 (122453133): frizzled-3 isoform X1 [K02329]
- FZD4 (122430895): frizzled-4 [K02354]
- FZD8 (122448204): frizzled-8 [K02375]
- FZD5 (122426066): frizzled-5 [K02375]
- FZD6 (122451193): frizzled-6 [K02376]
- FZD9 (122432799): frizzled-9 [K02842]
- FZD10 (122454464): frizzled-10 [K02842]
- DVL2 (122446196): segment polarity protein dishevelled homolog DVL-2 isoform X1 [K02353]
- DVL1 (122452413): segment polarity protein dishevelled homolog DVL-1 isoform X1 [K02353]
- DVL3 (122444865): segment polarity protein dishevelled homolog DVL-3 isoform X1 [K02353]
- 122421214: 14-3-3 protein zeta/delta-like [K16197]
- YWHAB (122447948): 14-3-3 protein beta/alpha [K16197]
- YWHAQ (122442084): 14-3-3 protein theta [K16197]
- YWHAZ (122450884): 14-3-3 protein zeta/delta [K16197]
- 122435408: 14-3-3 protein theta-like [K16197]
- 122435407: 14-3-3 protein theta-like [K16197]
- 122453085: 14-3-3 protein beta/alpha-like [K16197]
- 122453084: 14-3-3 protein zeta/delta-like [K16197]
- 122453372: 14-3-3 protein zeta/delta-like [K16197]
- 122453373: 14-3-3 protein beta/alpha-like [K16197]
- 122453072: 14-3-3 protein zeta/delta-like [K16197]
- 122453073: 14-3-3 protein beta/alpha-like [K16197]
- 122445227: 14-3-3 protein theta-like [K16197]
- YWHAE (122447849): 14-3-3 protein epsilon isoform X1 [K06630]
- YWHAG (122433054): 14-3-3 protein gamma [K16198]
- YWHAH (122420551): 14-3-3 protein eta [K16198]
- GSK3B (122445589): glycogen synthase kinase-3 beta isoform X1 [K03083; EC 2.7.11.26]
- CTNNB1 (122425067): catenin beta-1 [K02105]
- APC2 (122439955): adenomatous polyposis coli protein 2 isoform X1 [K02085]
- APC (122442941): adenomatous polyposis coli protein isoform X1 [K02085]
- AXIN1 (122433487): axin-1 isoform X1 [K02157]
- AXIN2 (122425340): axin-2 isoform X1 [K04385]
- NKD1 (122420337): protein naked cuticle homolog 1 [K03213]
- NKD2 (122454451): protein naked cuticle homolog 2 isoform X1 [K03213]
- TCF7 (122439921): transcription factor 7 isoform X1 [K02620]
- TCF7L1 (122441729): transcription factor 7-like 1 isoform X1 [K04490]
- TCF7L2 (122445909): transcription factor 7-like 2 isoform X1 [K04491]
- LEF1 (122422034): lymphoid enhancer-binding factor 1 isoform X1 [K04492]
- MYC (122451212): myc proto-oncogene protein [K04377]
- CCND1 (122430666): G1/S-specific cyclin-D1 isoform X1 [K04503]
- CCND2 (122424006): G1/S-specific cyclin-D2 [K10151]
- CCND3 (122429373): G1/S-specific cyclin-D3 isoform X1 [K10152]
- SOX2 (122444890): transcription factor SOX-2 [K16796]
- SNAI2 (122451008): zinc finger protein SNAI2 [K05706]
- BIRC2 (122449723): baculoviral IAP repeat-containing protein 2 isoform X1 [K16060]
- BIRC3 (122449787): baculoviral IAP repeat-containing protein 3 [K16060]
- ACTG1 (122438358): actin, cytoplasmic 2 [K05692]
- ACTB (122432952): actin, cytoplasmic 1 [K05692]
- CTNNA1 (122439856): catenin alpha-1 [K05691]
- CTNNA2 (122441796): catenin alpha-2 isoform X1 [K05691]
- CTNNA3 (122446497): catenin alpha-3 isoform X1 [K05691]

[Related pathways]
- Ubiquitin mediated proteolysis; Wnt signaling pathway; TGF-beta signaling pathway; Adherens junction; Tight junction
